EMBL GEMs Oceanibacterium hippocampi CECT 7691: Valine, leucine and isoleucine degradation
Organism: Oceanibacterium hippocampi CECT 7691
4 reactions and 5 genes.
The model file names no subsystems; reactions are grouped by the subsystem or pathway that their identifiers have in BiGG, VMH, KEGG or MetaCyc, so a group may be only a fragment of its pathway.

1. 3-hydroxyacyl-CoA dehydratase (3-hydroxyisobutyryl-CoA) (mitochondria), EC 4.2.1.17
   H2O + 2-Methylprop-2-enoyl-CoA → (S)-3-Hydroxyisobutyryl-CoA  (cytosol)

2. 2 Methylprop 2 enoyl CoA  2 Methylbut 2 enoyl CoA, EC 4.2.1.17
   H2O + Trans-2-Methylbut-2-enoyl-CoA ⇌ (S)-3-Hydroxy-2-methylbutyryl-CoA  (cytosol)
   Genes: WP_085883599.1 or WP_085884702.1

3. 3 hydroxyacyl CoA dehydrogenase  2 Methylacetoacetyl CoA, EC 1.1.1.35
   NAD+ + (S)-3-Hydroxy-2-methylbutyryl-CoA ⇌ H+ + NADH + 2-Methyl-3-acetoacetyl-CoA  (cytosol)
   Genes: WP_085883507.1

4. 2-Methylacetyl-CoA thiolase, EC 2.3.1.9
   CoA + 2-Methyl-3-acetoacetyl-CoA → Acetyl-CoA + Propanoyl-CoA  (cytosol)
   Genes: WP_085882094.1 or WP_085882245.1

Genes: WP_085883599.1, WP_085884702.1, WP_085883507.1, WP_085882094.1, WP_085882245.1